Pathway: Galactose metabolism - Falsihalocynthiibacter arcticus
KEGG pathway hat00052
Organism: Falsihalocynthiibacter arcticus (Prokaryotes > Bacteria > Alphaproteobacteria > Falsihalocynthiibacter)
The steps and any description are KEGG's general ones. This genome's genes are matched to them by orthology.
Only part of this genome's gene assignments is listed here.
Class: Metabolism > Carbohydrate metabolism

## Reactions
* Galactitol => D-Tagatose. Galactitol + NAD+ <=> D-Tagatose + NADH + H+ (R02928, EC 1.1.1.16). Catalysed by galactitol 2-dehydrogenase / sorbitol dehydrogenase: RC74_19275.
* D-Tagatose 6-phosphate <=> D-Fructose 6-phosphate (R11623, EC 5.1.3.40). Catalysed by D-tagatose 6-phosphate 4-epimerase: RC74_14065.
* Lactose => alpha-D-Glucose + D-Galactose. Lactose + H2O <=> alpha-D-Glucose + D-Galactose (R01678, EC 3.2.1.23). Catalysed by beta-galactosidase: RC74_16185.
* alpha-D-Glucose <=> alpha-D-Glucose 6-phosphate. ATP + alpha-D-Glucose <=> ADP + alpha-D-Glucose 6-phosphate (R01786, EC 2.7.1.2). Catalysed by glucokinase: RC74_18200.
* Galactan => D-Galactose. Galactan + H2O <=> D-Galactose + Galactan (R01105, EC 3.2.1.23). Catalysed by beta-galactosidase: RC74_16185; beta-galactosidase: RC74_03125.
* alpha-D-Galactosyl-(1->3)-1D-myo-inositol <=> D-Galactose + myo-Inositol. alpha-D-Galactosyl-(1->3)-1D-myo-inositol + H2O <=> myo-Inositol + D-Galactose (R01194, EC 3.2.1.22). Catalysed by alpha-galactosidase: RC74_03100.
* Raffinose => Sucrose. Raffinose + H2O <=> D-Galactose + Sucrose (R01103, EC 3.2.1.22). Catalysed by alpha-galactosidase: RC74_03100.
* Melibiose => D-Galactose + D-Glucose. Melibiose + H2O <=> D-Galactose + D-Glucose (R01101, EC 3.2.1.22). Catalysed by alpha-galactosidase: RC74_03100.
* Stachyose => D-Galactose + Raffinose. Stachyose + H2O <=> Raffinose + D-Galactose (R03634, EC 3.2.1.22). Catalysed by alpha-galactosidase: RC74_03100.
* D-Gal alpha 1->6D-Gal alpha 1->6D-Glucose => Melibiose + D-Galactose. D-Gal alpha 1->6D-Gal alpha 1->6D-Glucose + H2O <=> D-Galactose + Melibiose (R05549, EC 3.2.1.22). Catalysed by alpha-galactosidase: RC74_03100.
* D-Glucose 1-phosphate <=> UDP-glucose. UTP + D-Glucose 1-phosphate <=> Diphosphate + UDP-glucose (R00289, EC 2.7.7.9). Catalysed by UTP--glucose-1-phosphate uridylyltransferase: RC74_06140.
* 3-beta-D-Galactosyl-sn-glycerol <=> Glycerol + D-Galactose. 3-beta-D-Galactosyl-sn-glycerol + H2O <=> D-Galactose + Glycerol (R01104, EC 3.2.1.22). Catalysed by alpha-galactosidase: RC74_03100.
* Epimelibiose <=> D-Mannose + D-Galactose. Epimelibiose + H2O <=> D-Mannose + D-Galactose (R01329, EC 3.2.1.22). Catalysed by alpha-galactosidase: RC74_03100.
* Melibiitol <=> D-Sorbitol + D-Galactose. Melibiitol + H2O <=> D-Sorbitol + D-Galactose (R02926, EC 3.2.1.22). Catalysed by alpha-galactosidase: RC74_03100.

## Modules complete in this genome
* Galactonate degradation, De Ley-Doudoroff pathway, galactonate => glycerate-3P (M00552)
